EMBL GEMs Nocardia jiangxiensis NBRC 101359: Aromatic Compound degradation
Organism: Nocardia jiangxiensis NBRC 101359
12 reactions and 10 genes.
The model file names no subsystems; reactions are grouped by the subsystem or pathway that their identifiers have in BiGG, VMH, KEGG or MetaCyc, so a group may be only a fragment of its pathway.

1. Benzyl alcohol dehydrogenase, EC 1.1.1.90
   NAD+ + Benzyl alcohol <-> H+ + NADH + Benzaldehyde  (cytosol)
   Genes: WP_040828688.1 or WP_040831436.1

2. Benzaldehyde dehydrogenase, EC 1.2.1.29
   H2O + NAD+ + Benzaldehyde -> 2 H+ + NADH + Benzoate  (cytosol)
   Genes: WP_040820677.1

3. Benzoate CoA ligase, EC 6.2.1.25
   ATP + CoA + 4 H+ + Benzoate -> AMP + Diphosphate + Benzoyl-CoA  (cytosol)
   Genes: WP_040827022.1

4. Succinyl:benzoate CoA transferase
   4 H+ + Succinyl-CoA + Benzoate <-> Succinate + Benzoyl-CoA  (cytosol)
   Genes: WP_040825605.1

5. Benzylsuccinate CoA-transferase, EC 2.8.3.15
   Succinyl-CoA + Benzylsuccinate <-> Succinate + Benzylsuccinyl-CoA  (cytosol)
   Genes: WP_040832005.1 and WP_083896300.1

6. Succinyl:4-hydroxybenzoate CoA transferase
   4-Hydroxybenzoate + Succinyl-CoA <-> Succinate + 4 hydroxybenoyl CoA  (cytosol)
   Genes: WP_040825605.1

7. Benzylsuccinyl-CoA dehydrogenase
   FADH2 + E-Phenylitaconyl-CoA -> FAD + Benzylsuccinyl-CoA  (cytosol)
   Genes: WP_040826141.1

8. Benzylsuccinate synthase, EC 4.1.99.11
   Fumarate + Toluene <-> Benzylsuccinate  (cytosol)

9. Phenylitaconyl-CoA hydratase, EC 4.2.1.-
   H2O + E-Phenylitaconyl-CoA <-> (Hydroxymethylphenyl)succinyl-CoA  (cytosol)
   Genes: WP_040830144.1

10. 2-[hydroxy(phenyl)methyl]-succinyl-CoA dehydrogenase
   NAD+ + (Hydroxymethylphenyl)succinyl-CoA <-> H+ + NADH + O-Succinylbenzoyl-CoA  (cytosol)

11. VNDH 2, EC 1.2.1.64
   H2O + NAD+ + 4-Hydroxybenzaldehyde -> 4-Hydroxybenzoate + 2 H+ + NADH  (cytosol)
   Genes: WP_040820677.1 or WP_040825216.1

12. 4-hydroxybenzoate--coenzyme A ligase, EC 6.2.1.27
   4-Hydroxybenzoate + ATP + CoA -> AMP + Diphosphate + 4 hydroxybenoyl CoA  (cytosol)
   Genes: WP_040827022.1